MapMan bin: Polyamine metabolism > polyamine degradation > FAD-dependent polyamine oxidase activities > cytosolic polyamine oxidase (PAO1)
Species: Medicago truncatula
Database: MapMan bin assignment (PLAZA 5.0)
Identifier: 8.5.2.1
Parent bin: Polyamine metabolism > polyamine degradation > FAD-dependent polyamine oxidase activities

Genes assigned to this bin (1):
- Medtr3g033000
